Citrate cycle (TCA cycle) - Phycobium rhodophyticola
KEGG pathway prhd00020
Organism: Phycobium rhodophyticola (Prokaryotes > Bacteria > Alphaproteobacteria > Phycobium)
Derived from the reference map by orthology, which does not show that the pathway is active here.
Only part of this genome's gene assignments is listed here.
Class: Metabolism > Carbohydrate metabolism

[Reactions]
[Dihydrolipoyllysine-residue succinyltransferase] S-succinyldihydrolipoyllysine <=> Succinyl-CoA + Enzyme N6-(dihydrolipoyl)lysine. Succinyl-CoA + Enzyme N6-(dihydrolipoyl)lysine <=> CoA + [Dihydrolipoyllysine-residue succinyltransferase] S-succinyldihydrolipoyllysine (R02570, EC 2.3.1.61). Catalysed by 2-oxoglutarate dehydrogenase E2 component (dihydrolipoamide succinyltransferase): odhB (N4R57_14475).
Enzyme N6-(dihydrolipoyl)lysine <=> Enzyme N6-(lipoyl)lysine. Enzyme N6-(dihydrolipoyl)lysine + NAD+ <=> Enzyme N6-(lipoyl)lysine + NADH + H+ (R07618, EC 1.8.1.4). Catalysed by dihydrolipoyl dehydrogenase: lpdA (N4R57_12280), lpdA (N4R57_14485).
Succinyl-CoA <=> Succinate. ATP + Succinate + CoA <=> ADP + Orthophosphate + Succinyl-CoA (R00405, EC 6.2.1.5). Catalysed by succinyl-CoA synthetase alpha subunit: sucD (N4R57_14460); succinyl-CoA synthetase beta subunit: sucC (N4R57_14450).
Fumarate <=> (S)-Malate. (S)-Malate <=> Fumarate + H2O (R01082, EC 4.2.1.2). Catalysed by fumarate hydratase, class II: fumC (N4R57_12150).
